L-serine biosynthesis in Enemella dayhoffiae

Class: Amino-acid biosynthesis. Proteins placed by automatic annotation (unreviewed entries).

Sub-pathway: L-serine from 3-phospho-D-glycerate
Step 1 of 3: phosphoglycerate dehydrogenase (EC 1.1.1.95); 2-oxoglutarate reductase (EC 1.1.1.399). Genes: CGZ93_13375 (A0A255GUI3)
  (2R)-3-phosphoglycerate + NAD(+) = 3-phosphooxypyruvate + NADH + H(+) [RHEA:12641]
  (R)-2-hydroxyglutarate + NAD(+) = 2-oxoglutarate + NADH + H(+) [RHEA:49612]
Step 2 of 3: phosphoserine transaminase (EC 2.6.1.52). Genes: CGZ93_03730 (A0A255HA85)
  O-phospho-L-serine + 2-oxoglutarate = 3-phosphooxypyruvate + L-glutamate [RHEA:14329]
  4-(phosphooxy)-L-threonine + 2-oxoglutarate = (R)-3-hydroxy-2-oxo-4-phosphooxybutanoate + L-glutamate [RHEA:16573]
Step 3 of 3: phosphoserine phosphatase (EC 3.1.3.3). Genes: serB (CGZ93_08100, A0A255H2N1)
  O-phospho-L-serine + H2O = L-serine + phosphate [RHEA:21208]
  O-phospho-D-serine + H2O = D-serine + phosphate [RHEA:24873]
